Type III secretion system in Marinimicrobium C6131

Genome GCF_026153455.1 (Gammaproteobacteria); 7 of 37 orthologous groups present.

- FlgN, Flagellar biosynthesis/type III secretory pathway chaperone FlgN (COG3418): OOT55_RS06500 (WP_265368310.1, 159 aa)
- MltE, Lytic murein transglycosylase or regulatory protein (may contain LysM/invasin domain), includes type III secretion system proteins IagB/IpgF/YsaH (COG0741): OOT55_RS05325 (WP_265368100.1, 531 aa), OOT55_RS05940 (WP_265368209.1, 663 aa), OOT55_RS06735 (WP_265368349.1, 197 aa)
- SctL, Flagellar biosynthesis/Type III secretion system stator protein FliH/YscL/OrgB/HrpE, SctL family (COG1317): OOT55_RS04000 (WP_265367858.1, 285 aa)
- SctN, Flagellar biosynthesis/Type III secretion system ATPase FliI/YscN/InvC/EscN, SctN family (COG1157): OOT55_RS04005 (WP_265368783.1, 472 aa)
- SctQ, Flagellar biosynthesis/Type III secretion system protein FliN/YscQ/SpaO/HrcQ, SctQ family (COG1886): OOT55_RS04045 (WP_265368784.1, 137 aa)
- YlqH, Type III secretion system substrate exporter, FlhB-like (COG2257): OOT55_RS04875 (WP_265368015.1, 107 aa)
- YopM, Type III secretion system effector YopM, contains leucine-rich repeats (COG4886): OOT55_RS01675 (WP_265367431.1, 160 aa), OOT55_RS12065 (WP_265366120.1, 212 aa)
Not found in this genome: LcrH (COG6021), LcrQ (COG6030), SctA (COG6009), SctB (COG6010), SctD (COG6011), SctE (COG5613), SctF (COG6012), SctG (COG3126), SctI (COG6013), SctJ (COG4669), SctK (COG6014), SctO (COG6015), SctP (COG6016), SctR (COG4790), SctS (COG4794), SctT (COG4791), SctU (COG4792), SctV (COG4789), SctW (COG6017), SycN (COG6023), TyeA (COG6024), YopE (COG6025), YopH (COG5599), YopP (COG6026), YopR (COG6028), YopT (COG6029), YscB (COG6020), YscE (COG6019), YscG (COG6018), YscX (COG6022)
